Organism: Aspergillus neoniger CBS 115656. Proteins placed by automatic annotation (unreviewed entries).

Other members. Genes: BO87DRAFT_431700 (A0A318Y1J4), BO87DRAFT_344560 (A0A318Y5C4), BO87DRAFT_380696 (A0A318Y666), BO87DRAFT_451226 (A0A318Y763), BO87DRAFT_381158 (A0A318Y7S4), BO87DRAFT_316411 (A0A318Y8Y9), BO87DRAFT_408671 (A0A318YBH8), BO87DRAFT_100612 (A0A318YEV1), BO87DRAFT_397838 (A0A318YFY6), BO87DRAFT_335470 (A0A318YGU8), BO87DRAFT_358743 (A0A318YJZ4), BO87DRAFT_333784 (A0A318YKL0), BO87DRAFT_304075 (A0A318YNG9), BO87DRAFT_330432 (A0A318YNT7), BO87DRAFT_2861 (A0A318YXB3), BO87DRAFT_335709 (A0A318Z0Z5), BO87DRAFT_358698 (A0A318Z370), BO87DRAFT_329344 (A0A318ZA89), BO87DRAFT_371725 (A0A318ZVD3)

Pathway: glycosylphosphatidylinositol-anchor biosynthesis (glycolipid biosynthesis) in Aspergillus neoniger CBS 115656.
